1,4-dihydroxy-2-naphthoate biosynthesis in Caldibacillus debilis GB1

Class: Quinol/quinone metabolism. Proteins placed by automatic annotation (unreviewed entries).

Sub-pathway: 1,4-dihydroxy-2-naphthoate from chorismate
Step 2 of 7: 2-succinyl-5-enolpyruvyl-6-hydroxy-3-cyclohexene-1-carboxylic-acid synthase (EC 2.2.1.9). Genes: menD (Cdeb_02255, A0A420VB96)
  isochorismate + 2-oxoglutarate + H(+) = 5-enolpyruvoyl-6-hydroxy-2-succinyl-cyclohex-3-ene-1-carboxylate + CO2 [RHEA:25593]
Step 3 of 7: 2-succinyl-6-hydroxy-2,4-cyclohexadiene-1-carboxylate synthase (EC 4.2.99.20). Genes: menH (Cdeb_02254, A0A420VBJ5)
  5-enolpyruvoyl-6-hydroxy-2-succinyl-cyclohex-3-ene-1-carboxylate = (1R,6R)-6-hydroxy-2-succinyl-cyclohexa-2,4-diene-1-carboxylate + pyruvate [RHEA:25597]
Step 5 of 7: o-succinylbenzoate--CoA ligase (EC 6.2.1.26). Genes: menE (Cdeb_02252, A0A420VB95)
  2-succinylbenzoate + ATP + CoA = 2-succinylbenzoyl-CoA + AMP + diphosphate [RHEA:17009]
Step 6 of 7: 1,4-dihydroxy-2-naphthoyl-CoA synthase (EC 4.1.3.36). Genes: menB (Cdeb_02253, A0A420VB86)
  2-succinylbenzoyl-CoA + H(+) = 1,4-dihydroxy-2-naphthoyl-CoA + H2O [RHEA:26562]

Not placed at a step:
Other members. Genes: Cdeb_03170 (A0A420VFZ5)
